# Starch and sucrose metabolism - Bombus pyrosoma
KEGG pathway bpyo00500
Organism: Bombus pyrosoma (Eukaryotes > Animals > Insects > Hymenoptera)
Projected from a reference pathway through KEGG orthologs, so not all of it need apply to this organism.
Class: Metabolism > Carbohydrate metabolism

## Glycogen degradation, glycogen => glucose-6P (module M00855, complete in this genome)
(1) Starch => D-Glucose 1-phosphate. Starch + Orthophosphate <=> Amylose + D-Glucose 1-phosphate (R02111, EC 2.4.1.1). Catalysed by glycogen phosphorylase: Glyp (122570897); glycogen debranching enzyme: 122573967.
(2) D-Glucose 1-phosphate <=> D-Glucose 6-phosphate (R08639, EC 5.4.2.2). Catalysed by phosphoglucomutase: Pgm1 (122575976).

## Glycogen biosynthesis, glucose-1P => glycogen/starch (module M00854, partly present)
(1) D-Glucose 1-phosphate => UDP-glucose. UTP + D-Glucose 1-phosphate <=> Diphosphate + UDP-glucose (R00289, EC 2.7.7.9). Catalysed by UTP--glucose-1-phosphate uridylyltransferase: UGP (122576762).
(2) UDP-glucose => Amylose. UDP-glucose + Amylose <=> UDP + Amylose (R00292, EC 2.4.1.11). Catalysed by glycogen synthase: GlyS (122573341).
(3) From the substrate of step 1: D-Glucose 1-phosphate => ADP-glucose. Reaction R00948. No gene is listed for this step.
(4) ADP-glucose => Amylose. Reaction R02421. No gene is listed for this step.
(5) Amylose <=> Starch (R02110, EC 2.4.1.18). Catalysed by 1,4-alpha-glucan branching enzyme: AGBE (122572062).

## Further reactions
  D-Glucose => D-Glucose 6-phosphate. ATP + D-Glucose <=> ADP + D-Glucose 6-phosphate (R00299, EC 2.7.1.1). Catalysed by hexokinase: 122566758, Hex-A (122575617).
  alpha,alpha-Trehalose => D-Glucose. alpha,alpha-Trehalose + H2O <=> 2 D-Glucose (R00010, EC 3.2.1.28). Catalysed by alpha,alpha-trehalase: 122574586, 122577840.
  D-Glucose 6-phosphate <=> D-Fructose 6-phosphate (R00771, EC 5.3.1.9). Catalysed by glucose-6-phosphate isomerase: Pgi (122568568).
  UDP-glucose + D-Glucose 6-phosphate => alpha,alpha'-Trehalose 6-phosphate. UDP-glucose + alpha-D-Glucose 6-phosphate <=> UDP + alpha,alpha'-Trehalose 6-phosphate (R02737, EC 2.4.1.15). Catalysed by trehalose 6-phosphate synthase/phosphatase: Tps1 (122568621).
  alpha,alpha'-Trehalose 6-phosphate => alpha,alpha-Trehalose. alpha,alpha'-Trehalose 6-phosphate + H2O <=> alpha,alpha-Trehalose + Orthophosphate (R02778, EC 3.1.3.12). Catalysed by trehalose 6-phosphate synthase/phosphatase: Tps1.
  Cellulose => Cellodextrin. Cellulose + H2O <=> Cellulose + Cellodextrin (R11307, EC 3.2.1.4). Catalysed by endoglucanase: 122568156.
  Cellodextrin <=> Cellobiose (R11308, EC 3.2.1.4). Catalysed by endoglucanase: 122568156.
  Starch <=> Dextrin + Maltose (R02112, EC 3.2.1.1). Catalysed by alpha-amylase: 122574304.
  Maltose => D-Glucose. Maltose + H2O <=> 2 D-Glucose (R00028, EC 3.2.1.20). Catalysed by alpha-glucosidase: 122568556, 122568557, Hbg2 (122570016), 122570353; lysosomal alpha-glucosidase: 122571158.
  Maltodextrin => Maltose. Maltodextrin + H2O <=> Maltose (R11262, EC 3.2.1.1). Catalysed by alpha-amylase: 122574304.
  Sucrose => D-Glucose + D-Fructose. Sucrose + H2O <=> D-Fructose + D-Glucose (R00801, EC 3.2.1.20). Catalysed by alpha-glucosidase: 122568556, 122568557, Hbg2, 122570353; lysosomal alpha-glucosidase: 122571158.
  D-Fructose => D-Fructose 6-phosphate. ATP + D-Fructose <=> ADP + D-Fructose 6-phosphate (R00760, EC 2.7.1.1). Catalysed by hexokinase: 122566758, Hex-A.

## Other genes on the map
  Pgm2a (122565694): glucose 1,6-bisphosphate synthase [K15779; EC 5.4.2.2, 5.4.2.7]

## Modules complete in this genome
  Glycogen degradation, glycogen => glucose-6P (M00855)
